A KEGG organism pathway
Organism: Rhodobacter capsulatus (Prokaryotes > Bacteria > Alphaproteobacteria > Rhodobacter)
Derived from the reference map by orthology, which does not show that the pathway is active here.

Reaction sequence 1:
Step 1: CO2 + D-Ribulose 1,5-bisphosphate => 3-Phospho-D-glycerate. D-Ribulose 1,5-bisphosphate + CO2 + H2O <=> 2 3-Phospho-D-glycerate (R00024, EC 4.1.1.39). Catalysed by ribulose-bisphosphate carboxylase large chain: cbbL (RCAP_rcc00579), cbbM (RCAP_rcc01829); ribulose-bisphosphate carboxylase small chain: cbbS (RCAP_rcc00578).
Step 2: 3-Phospho-D-glycerate => 3-Phospho-D-glyceroyl phosphate. ATP + 3-Phospho-D-glycerate <=> ADP + 3-Phospho-D-glyceroyl phosphate (R01512, EC 2.7.2.3). Catalysed by phosphoglycerate kinase: pgk (RCAP_rcc01708).
Step 3: 3-Phospho-D-glyceroyl phosphate => D-Glyceraldehyde 3-phosphate. D-Glyceraldehyde 3-phosphate + Orthophosphate + NAD+ <=> 3-Phospho-D-glyceroyl phosphate + NADH + H+ (R01061, EC 1.2.1.12). Catalysed by glyceraldehyde 3-phosphate dehydrogenase (phosphorylating): gap1 (RCAP_rcc01831), gap3 (RCAP_rcc02160).
Step 4: D-Glyceraldehyde 3-phosphate <=> Glycerone phosphate (R01015, EC 5.3.1.1). Catalysed by triosephosphate isomerase (TIM): tpiA (RCAP_rcc01598).
Step 5: D-Glyceraldehyde 3-phosphate + Glycerone phosphate => D-Fructose 1,6-bisphosphate. D-Fructose 1,6-bisphosphate <=> Glycerone phosphate + D-Glyceraldehyde 3-phosphate (R01068, EC 4.1.2.13). Catalysed by fructose-bisphosphate aldolase, class I: fda (RCAP_rcc01707); fructose-bisphosphate aldolase, class II: fba (RCAP_rcc01830).
Step 6: D-Fructose 1,6-bisphosphate => D-Fructose 6-phosphate. D-Fructose 1,6-bisphosphate + H2O <=> D-Fructose 6-phosphate + Orthophosphate (R00762, EC 3.1.3.11). Catalysed by fructose-1,6-bisphosphatase I: fbp (RCAP_rcc01834); fructose-1,6-bisphosphatase II / sedoheptulose-1,7-bisphosphatase: glpX (RCAP_rcc03062).
Step 7: D-Fructose 6-phosphate + D-Glyceraldehyde 3-phosphate <=> D-Erythrose 4-phosphate + D-Xylulose 5-phosphate (R01067, EC 2.2.1.1). Catalysed by transketolase: tkt1 (RCAP_rcc01832), tkt2 (RCAP_rcc02146), tktB (RCAP_rcc02654), tktA (RCAP_rcc02655).
Step 8: D-Erythrose 4-phosphate + Glycerone phosphate => Sedoheptulose 1,7-bisphosphate. Sedoheptulose 1,7-bisphosphate <=> Glycerone phosphate + D-Erythrose 4-phosphate (R01829, EC 4.1.2.13). Catalysed by fructose-bisphosphate aldolase, class I: fda; fructose-bisphosphate aldolase, class II: fba.
Step 9: From the product of step 7: D-Erythrose 4-phosphate + D-Fructose 6-phosphate => Sedoheptulose 7-phosphate + D-Glyceraldehyde 3-phosphate. Sedoheptulose 7-phosphate + D-Glyceraldehyde 3-phosphate <=> D-Erythrose 4-phosphate + D-Fructose 6-phosphate (R08575, EC 2.2.1.2). Catalysed by transaldolase: talC (RCAP_rcc03210).
Step 10: From the product of step 8: Sedoheptulose 1,7-bisphosphate => Sedoheptulose 7-phosphate. Sedoheptulose 1,7-bisphosphate + H2O <=> Sedoheptulose 7-phosphate + Orthophosphate (R01845, EC 3.1.3.11, 3.1.3.37). Catalysed by fructose-1,6-bisphosphatase II / sedoheptulose-1,7-bisphosphatase: glpX.
Step 11: Sedoheptulose 7-phosphate + D-Glyceraldehyde 3-phosphate <=> D-Ribose 5-phosphate + D-Xylulose 5-phosphate (R01641, EC 2.2.1.1). Catalysed by transketolase: tkt1, tkt2, tktB, tktA.
Step 12: D-Ribose 5-phosphate <=> D-Ribulose 5-phosphate (R01056, EC 5.3.1.6). Catalysed by ribose 5-phosphate isomerase A: rpiA (RCAP_rcc02396).
Step 13: From the product of step 11: D-Xylulose 5-phosphate => D-Ribulose 5-phosphate. D-Ribulose 5-phosphate <=> D-Xylulose 5-phosphate (R01529, EC 5.1.3.1). Catalysed by ribulose-phosphate 3-epimerase: rpe1 (RCAP_rcc01828), rpe2 (RCAP_rcc02881).
Step 14: D-Ribulose 5-phosphate => D-Ribulose 1,5-bisphosphate. ATP + D-Ribulose 5-phosphate <=> ADP + D-Ribulose 1,5-bisphosphate (R01523, EC 2.7.1.19). Catalysed by phosphoribulokinase: cbbP (RCAP_rcc01833).

Reaction sequence 2:
Step 1: (S)-Malate <=> Pyruvate + CO2. (S)-Malate + NADP+ <=> Pyruvate + CO2 + NADPH + H+ (R00216, EC 1.1.1.40). Catalysed by malate dehydrogenase (oxaloacetate-decarboxylating)(NADP+): maeB1 (RCAP_rcc00443), maeB2 (RCAP_rcc03496).
Step 2: Pyruvate => Phosphoenolpyruvate. ATP + Pyruvate + Orthophosphate <=> AMP + Phosphoenolpyruvate + Diphosphate (R00206, EC 2.7.9.1). Catalysed by pyruvate, orthophosphate dikinase: ppdK (RCAP_rcc01208).

Further reactions:
* Oxaloacetate => (S)-Malate. (S)-Malate + NAD+ <=> Oxaloacetate + NADH + H+ (R00342, EC 1.1.1.37). Catalysed by malate dehydrogenase: mdh (RCAP_rcc00718).
* Oxaloacetate => Phosphoenolpyruvate. ATP + Oxaloacetate <=> ADP + Phosphoenolpyruvate + CO2 (R00341, EC 4.1.1.49). Catalysed by phosphoenolpyruvate carboxykinase (ATP): pckA (RCAP_rcc02837).

Compounds on the reference map, across all species:
H2O; CO2; Pyruvate; Oxaloacetate; L-Alanine; L-Aspartate; Phosphoenolpyruvate; D-Fructose 6-phosphate; Glycerone phosphate; D-Ribose 5-phosphate; D-Glyceraldehyde 3-phosphate; (S)-Malate; 3-Phospho-D-glycerate; D-Ribulose 5-phosphate; D-Xylulose 5-phosphate; 3-Phospho-D-glyceroyl phosphate; D-Erythrose 4-phosphate; D-Fructose 1,6-bisphosphate; Sedoheptulose 1,7-bisphosphate; D-Ribulose 1,5-bisphosphate; Sedoheptulose 7-phosphate

The pathway described above: Carbon fixation in photosynthetic organisms - Rhodobacter capsulatus
KEGG pathway rcp00710
Class: Metabolism > Energy metabolism

Modules complete in this genome:
* Reductive pentose phosphate cycle (Calvin cycle) (M00165)
* CAM (Crassulacean acid metabolism), light (M00169)

Related pathways:
* Glycolysis / Gluconeogenesis; Phenylalanine, tyrosine and tryptophan biosynthesis; Glyoxylate and dicarboxylate metabolism; Other carbon fixation pathways
